DENND6A
Organism: Homo sapiens

Predicted complexes listed under this subunit:
- DENND6A, DENND6B, RPS6KC1 [hu.MAP3]
- GREB1, DENND6A, DENND6B, RPS6KC1 [hu.MAP3]